Organism: Gallibacterium salpingitidis. Proteins placed by automatic annotation (unreviewed entries).

Sub-pathway: N-formimidoyl-L-glutamate from L-histidine
Step 2 of 3: urocanate hydratase (EC 4.2.1.49). Genes: QS62_03220 (A0A1A7P0A0)
  4-imidazolone-5-propanoate = trans-urocanate + H2O [RHEA:13101]

Pathway: L-histidine degradation into L-glutamate (amino-acid degradation) in Gallibacterium salpingitidis.
